TRNA-queuosine biosynthesis in Vagococcus fessus

Class: tRNA modification. Proteins placed by automatic annotation (unreviewed entries).

Member: tRNA-guanosine(34) preQ1 transglycosylase (EC 2.4.2.29). Genes: tgt (CBF31_07600, A0A430A903)
  7-aminomethyl-7-carbaguanine + guanosine(34) in tRNA = 7-aminomethyl-7-carbaguanosine(34) in tRNA + guanine [RHEA:24104]
Member: S-adenosylmethionine:tRNA ribosyltransferase-isomerase (EC 2.4.99.17). Genes: queA (CBF31_07605, A0A430A8Z5)
  7-aminomethyl-7-carbaguanosine(34) in tRNA + S-adenosyl-L-methionine = epoxyqueuosine(34) in tRNA + adenine + L-methionine + 2 H(+) [RHEA:32155]
